Pathway: Lysine degradation - Anthonomus grandis grandis (boll weevil)
KEGG pathway agrg00310
Organism: Anthonomus grandis grandis (boll weevil) (Eukaryotes > Animals > Insects > Coleoptera)
The steps and any description are KEGG's general ones. This genome's genes are matched to them by orthology.
Only part of this genome's gene assignments is listed here.
Class: Metabolism > Amino acid metabolism

Lysine degradation, lysine => saccharopine => acetoacetyl-CoA (module M00032, complete in this genome):
1) L-Lysine => N6-(L-1,3-Dicarboxypropyl)-L-lysine. N6-(L-1,3-Dicarboxypropyl)-L-lysine + NADP+ + H2O <=> L-Lysine + 2-Oxoglutarate + NADPH + H+ (R00716, EC 1.5.1.8). Catalysed by alpha-aminoadipic semialdehyde synthase: LKRSDH (126748485).
2) N6-(L-1,3-Dicarboxypropyl)-L-lysine <=> L-2-Aminoadipate 6-semialdehyde. N6-(L-1,3-Dicarboxypropyl)-L-lysine + NAD+ + H2O <=> L-Glutamate + L-2-Aminoadipate 6-semialdehyde + NADH + H+ (R02313, EC 1.5.1.9). Catalysed by alpha-aminoadipic semialdehyde synthase: LKRSDH.
3) L-2-Aminoadipate 6-semialdehyde => L-2-Aminoadipate. L-2-Aminoadipate 6-semialdehyde + NAD+ + H2O <=> L-2-Aminoadipate + NADH + H+ (R03102, EC 1.2.1.31). Catalysed by aldehyde dehydrogenase family 7 member A1: Aldh7A1 (126736503). Alternatively: L-2-Aminoadipate 6-semialdehyde + NADP+ + H2O <=> L-2-Aminoadipate + NADPH + H+ (R03103, EC 1.2.1.31). Catalysed by aldehyde dehydrogenase family 7 member A1: Aldh7A1.
4) L-2-Aminoadipate <=> 2-Oxoadipate. L-2-Aminoadipate + 2-Oxoglutarate <=> 2-Oxoadipate + L-Glutamate (R01939, EC 2.6.1.39). Catalysed by kynurenine/2-aminoadipate aminotransferase: 126744793.
5) 2-Oxoadipate + Enzyme N6-(lipoyl)lysine => [Dihydrolipoyllysine-residue succinyltransferase] S-glutaryldihydrolipoyllysine. 2-Oxoadipate + Enzyme N6-(lipoyl)lysine <=> [Dihydrolipoyllysine-residue succinyltransferase] S-glutaryldihydrolipoyllysine + CO2 (R01940, EC 1.2.4.-). Catalysed by 2-oxoadipate dehydrogenase E1 component: 126734547. Alternatively: 2-Oxoadipate + Thiamin diphosphate <=> 4-Carboxy-1-hydroxybutyryl-ThPP + CO2 (R13166, EC 1.2.4.-). Catalysed by 2-oxoadipate dehydrogenase E1 component: 126734547. Then: 4-Carboxy-1-hydroxybutyryl-ThPP + Enzyme N6-(lipoyl)lysine <=> [Dihydrolipoyllysine-residue succinyltransferase] S-glutaryldihydrolipoyllysine + Thiamin diphosphate (R13167, EC 1.2.4.-). Catalysed by 2-oxoadipate dehydrogenase E1 component: 126734547.
6) [Dihydrolipoyllysine-residue succinyltransferase] S-glutaryldihydrolipoyllysine => Glutaryl-CoA. Glutaryl-CoA + Enzyme N6-(dihydrolipoyl)lysine <=> CoA + [Dihydrolipoyllysine-residue succinyltransferase] S-glutaryldihydrolipoyllysine (R02571, EC 2.3.1.61). Catalysed by 2-oxoglutarate dehydrogenase E2 component (dihydrolipoamide succinyltransferase): 126736008.
- Alternative to steps 5-6: 2-Oxoadipate => Glutaryl-CoA. 2-Oxoadipate + CoA + NAD+ <=> Glutaryl-CoA + CO2 + NADH + H+ (R01933, EC 1.2.1.-). Catalysed by dihydrolipoyl dehydrogenase: 126736058; 2-oxoglutarate dehydrogenase E2 component (dihydrolipoamide succinyltransferase): 126736008; 2-oxoadipate dehydrogenase E1 component: 126734547.
7) New starting compound: Enzyme N6-(dihydrolipoyl)lysine => Enzyme N6-(lipoyl)lysine. Enzyme N6-(dihydrolipoyl)lysine + NAD+ <=> Enzyme N6-(lipoyl)lysine + NADH + H+ (R07618, EC 1.8.1.4). Catalysed by dihydrolipoyl dehydrogenase: 126736058.
8) From the product of step 6: Glutaryl-CoA => Crotonoyl-CoA. Glutaryl-CoA + Electron-transferring flavoprotein <=> Crotonoyl-CoA + Reduced electron-transferring flavoprotein + CO2 (R02488, EC 1.3.8.6). Catalysed by glutaryl-CoA dehydrogenase: 126748587.
9) Crotonoyl-CoA => (S)-3-Hydroxybutanoyl-CoA. (S)-3-Hydroxybutanoyl-CoA <=> Crotonoyl-CoA + H2O (R03026, EC 4.2.1.17). Catalysed by enoyl-CoA hydratase: Echs1 (126746694); enoyl-CoA hydratase / long-chain 3-hydroxyacyl-CoA dehydrogenase: Mtpalpha (126743588).
10) (S)-3-Hydroxybutanoyl-CoA <=> Acetoacetyl-CoA. (S)-3-Hydroxybutanoyl-CoA + NAD+ <=> Acetoacetyl-CoA + NADH + H+ (R01975, EC 1.1.1.35). Catalysed by 3-hydroxyacyl-CoA dehydrogenase: 126746691, 126746693.

Further reactions:
- Acetoacetyl-CoA => Acetyl-CoA. 2 Acetyl-CoA <=> CoA + Acetoacetyl-CoA (R00238, EC 2.3.1.9). Catalysed by acetyl-CoA C-acetyltransferase: Acat1 (126742642), Acat2 (126748844).
- Protein lysine => Procollagen 5-hydroxy-L-lysine. Protein lysine + 2-Oxoglutarate + Oxygen <=> Procollagen 5-hydroxy-L-lysine + Succinate + CO2 (R03376, EC 1.14.11.4). Catalysed by procollagen-lysine,2-oxoglutarate 5-dioxygenase, invertebrate: Plod (126745691).
- Procollagen 5-hydroxy-L-lysine => 5-(D-Galactosyloxy)-L-lysine-procollagen. UDP-alpha-D-galactose + Procollagen 5-hydroxy-L-lysine <=> UDP + 5-(D-Galactosyloxy)-L-lysine-procollagen (R03380, EC 2.4.1.50). Catalysed by collagen beta-1,O-galactosyltransferase: 126739926.
- L-Hydroxylysine => 5-Phosphooxy-L-lysine. GTP + L-Hydroxylysine <=> GDP + 5-Phosphooxy-L-lysine (R03378, EC 2.7.1.81). Catalysed by hydroxylysine kinase: 126739517.
- Protein lysine => Protein N6-methyl-L-lysine. Protein lysine + S-Adenosyl-L-methionine <=> Protein N6-methyl-L-lysine + S-Adenosyl-L-homocysteine (R03875, EC 2.1.1.354, 2.1.1.355, 2.1.1.356, 2.1.1.357, 2.1.1.361, 2.1.1.60). Catalysed by [histone H3]-lysine9 N-trimethyltransferase SUV39H: 126736185; [histone H3]-lysine9 N-trimethyltransferase EHMT: 126744784; [histone H3]-lysine4 N-trimethyltransferase SETD1: 126749252; [histone H3]-lysine4/36 N-trimethyltransferase SMYD: Smyd3 (126736184); [histone H4]-lysine20 N-methyltransferase SETD8: 126733460, 126749230; [histone H3]-lysine27 N-trimethyltransferase EZH2: E(z) (126747677); [histone H3]-lysine36 N-dimethyltransferase SETMAR: 126736201, 126747060; calmodulin-lysine N-methyltransferase: 126746607.
- Protein N6-methyl-L-lysine => Protein N6,N6-dimethyl-L-lysine. S-Adenosyl-L-methionine + Protein N6-methyl-L-lysine <=> S-Adenosyl-L-homocysteine + Protein N6,N6-dimethyl-L-lysine (R04866, EC 2.1.1.354, 2.1.1.355, 2.1.1.356, 2.1.1.357, 2.1.1.60). Catalysed by [histone H3]-lysine9 N-trimethyltransferase SUV39H: 126736185; [histone H3]-lysine9 N-trimethyltransferase EHMT: 126744784; [histone H3]-lysine4 N-trimethyltransferase SETD1: 126749252; [histone H3]-lysine4/36 N-trimethyltransferase SMYD: Smyd3; [histone H3]-lysine27 N-trimethyltransferase EZH2: E(z); [histone H3]-lysine36 N-dimethyltransferase SETMAR: 126736201, 126747060; calmodulin-lysine N-methyltransferase: 126746607.
- Protein N6,N6-dimethyl-L-lysine => Protein N6,N6,N6-trimethyl-L-lysine. S-Adenosyl-L-methionine + Protein N6,N6-dimethyl-L-lysine <=> S-Adenosyl-L-homocysteine + Protein N6,N6,N6-trimethyl-L-lysine (R04867, EC 2.1.1.354, 2.1.1.355, 2.1.1.356, 2.1.1.60). Catalysed by [histone H3]-lysine9 N-trimethyltransferase SUV39H: 126736185; [histone H3]-lysine9 N-trimethyltransferase EHMT: 126744784; [histone H3]-lysine4 N-trimethyltransferase SETD1: 126749252; [histone H3]-lysine4/36 N-trimethyltransferase SMYD: Smyd3; [histone H3]-lysine27 N-trimethyltransferase EZH2: E(z); calmodulin-lysine N-methyltransferase: 126746607.
- 4-Trimethylammoniobutanal => 4-Trimethylammoniobutanoate. 4-Trimethylammoniobutanal + NAD+ + H2O <=> 4-Trimethylammoniobutanoate + NADH + H+ (R03283, EC 1.2.1.3). Catalysed by aldehyde dehydrogenase (NAD+): 126734340, 126746954; aldehyde dehydrogenase family 7 member A1: Aldh7A1.

Modules complete in this genome:
- Lysine degradation, lysine => saccharopine => acetoacetyl-CoA (M00032)
